Adenosylcobalamin biosynthesis in Vibrio scophthalmi

Class: Cofactor biosynthesis. Proteins placed by automatic annotation (unreviewed entries).

Sub-pathway: adenosylcobalamin from cob(II)yrinate a,c-diamide
Step 2 of 7: corrinoid adenosyltransferase (EC 2.5.1.17). Genes: cobA (VSVS05_01940, A0A1C7FAW0)
  2 cob(II)yrinate a,c diamide + reduced [electron-transfer flavoprotein] + 2 ATP = 2 adenosylcob(III)yrinate a,c-diamide + 2 triphosphate + oxidized [electron-transfer flavoprotein] + 3 H(+) [RHEA:11528]
  2 cob(II)alamin + reduced [electron-transfer flavoprotein] + 2 ATP = 2 adenosylcob(III)alamin + 2 triphosphate + oxidized [electron-transfer flavoprotein] + 3 H(+) [RHEA:28671]
Step 5 of 7: adenosylcobinamide-phosphate guanylyltransferase (EC 2.7.7.62); adenosylcobinamide kinase (EC 2.7.1.156). Genes: cobP (VSVS05_01230, A0A1B1NP97)
  adenosylcob(III)inamide phosphate + GTP + H(+) = adenosylcob(III)inamide-GDP + diphosphate [RHEA:22712]
  adenosylcob(III)inamide + ATP = adenosylcob(III)inamide phosphate + ADP + H(+) [RHEA:15769]
  adenosylcob(III)inamide + GTP = adenosylcob(III)inamide phosphate + GDP + H(+) [RHEA:15765]
Step 7 of 7: adenosylcobinamide-GDP ribazoletransferase (EC 2.7.8.26). Genes: cobS (VSVS05_01229, A0A1B1NP64)
  alpha-ribazole 5'-phosphate + adenosylcob(III)inamide-GDP = adenosylcob(III)alamin 5'-phosphate + GMP + H(+) [RHEA:23560]
  alpha-ribazole + adenosylcob(III)inamide-GDP = adenosylcob(III)alamin + GMP + H(+) [RHEA:16049]

Not placed at a step:
Other members. Genes: cbiB (VSVS05_00322, A0A1B1NSA3), cobQ (VSVS05_03393, A0A1C7FET2)
